One subsystem of EMBL GEMs Lactobacillus herbarum TCF032 E4, a genome-scale metabolic model of Lactobacillus herbarum TCF032 E4: 8 reactions and 6 genes.
The model file names no subsystems; reactions are grouped by the subsystem or pathway that their identifiers have in BiGG, VMH, KEGG or MetaCyc, so a group may be only a fragment of its pathway.

reaction | equation | compartment | EC | gene rule | PMID
Deoxycytidine kinase | ATP + Deoxycytidine -> ADP + DCMP + H+ | cytosol | 2.7.1.145, 2.7.1.213, 2.7.1.74 | WP_047999377.1 | -
NAD kinase  GTP | GTP + NAD+ -> GDP + H+ + NADP+ | cytosol | 2.7.1.23 | WP_048000046.1 | -
NAD kinase  dATP | DATP + NAD+ -> DADP + H+ + NADP+ | cytosol | 2.7.1.23 | WP_048000046.1 | -
NAD kinase  dGTP | DGTP + NAD+ -> DGDP + H+ + NADP+ | cytosol | 2.7.1.23 | WP_048000046.1 | -
NAD kinase  dCTP | DCTP + NAD+ -> DCDP + H+ + NADP+ | cytosol | 2.7.1.23 | WP_048000046.1 | -
NAD kinase  dTTP | DTTP + NAD+ -> DTDP + H+ + NADP+ | cytosol | 2.7.1.23 | WP_048000046.1 | -
Phosphoribosylformylglycinamidine synthase | ATP + N2-Formyl-N1-(5-phospho-D-ribosyl)glycinamide + L-Glutamine + H2O -> ADP + 2-(Formamido)-N1-(5-phospho-D-ribosyl)acetamidine + L-Glutamate + 2 H+ + Phosphate | cytosol | 6.3.5.3 | WP_048000373.1 and WP_048000374.1 and WP_048000375.1 | -
Phosphoribosylaminoimidazole synthetase | ATP + 2-(Formamido)-N1-(5-phospho-D-ribosyl)acetamidine -> ADP + 5-amino-1-(5-phospho-D-ribosyl)imidazole + H+ + Phosphate | cytosol | 6.3.3.1 | WP_048000371.1 | -

Genes: WP_047999377.1, WP_048000046.1, WP_048000371.1, WP_048000373.1, WP_048000374.1, WP_048000375.1

Subsystem: Nucleotides and nucleic acids